# Nitrogen metabolism - Leucobacter rhizosphaerae
KEGG pathway lrp00910
Organism: Leucobacter rhizosphaerae (Prokaryotes > Bacteria > Actinomycetota > Leucobacter)
The steps and any description are KEGG's general ones. This genome's genes are matched to them by orthology.
Class: Metabolism > Energy metabolism

Reactions
Ammonia => L-Glutamine. ATP + L-Glutamate + Ammonia <=> ADP + Orthophosphate + L-Glutamine (R00253, EC 6.3.1.2). Catalysed by glutamine synthetase: glnA (MUN76_02570), glnA (MUN76_02580), MUN76_04870, MUN76_06360, MUN76_11490, MUN76_14445.
L-Glutamate <=> Ammonia. L-Glutamate + NAD+ + H2O <=> 2-Oxoglutarate + Ammonia + NADH + H+ (R00243, EC 1.4.1.2). Catalysed by glutamate dehydrogenase: MUN76_08200.
L-Glutamate <=> Ammonia. L-Glutamate + NADP+ + H2O <=> 2-Oxoglutarate + Ammonia + NADPH + H+ (R00248, EC 1.4.1.13, 1.4.1.4). Catalysed by glutamate dehydrogenase (NADP+): gdhA (MUN76_13125); glutamate synthase (NADPH) large chain: gltB (MUN76_03220); glutamate synthase (NADPH) small chain: MUN76_03215.
L-Glutamine => L-Glutamate. 2 L-Glutamate + NADP+ <=> L-Glutamine + 2-Oxoglutarate + NADPH + H+ (R00114, EC 1.4.1.13). Catalysed by glutamate synthase (NADPH) large chain: gltB; glutamate synthase (NADPH) small chain: MUN76_03215.
CO2 => HCO3-. HCO3- + H+ <=> CO2 + H2O (R10092, EC 4.2.1.1). Catalysed by carbonic anhydrase: MUN76_13935.
2-Nitropropane => Nitrite. Ethylnitronate + Oxygen + Reduced FMN <=> Acetaldehyde + Nitrite + FMN + H2O (R00025, EC 1.13.12.16). Catalysed by nitronate monooxygenase: MUN76_14500.
Formamide => Ammonia + Formate. Formamide + H2O <=> Formate + Ammonia (R00524, EC 3.5.1.49). Catalysed by formamidase: MUN76_00100.
